# Manes.15G039700 targets (part 2 of 2)

Organism: Manihot esculenta
Source: PlantRegMap
Method: promoter scan with the factor's binding motif, no further support

Genes with the motif in their promoter, continued:
Manes.12G030800 Manes.09G044900 Manes.14G063900 Manes.09G096000 Manes.16G084600 Manes.01G225200 Manes.07G002600 Manes.02G017600 Manes.08G172100 Manes.13G053600 Manes.14G066000 Manes.13G006200 Manes.14G171200 Manes.05G179800 Manes.14G166600 Manes.02G098100 Manes.10G099200 Manes.02G188600 Manes.16G021200 Manes.01G126900 Manes.09G113600 Manes.09G111800 Manes.05G053000 Manes.18G063600 Manes.17G092600
Manes.02G028200 Manes.12G020000 Manes.15G038800 Manes.14G118600 Manes.03G091900 Manes.18G139700 Manes.12G058800 Manes.09G148500 Manes.01G237400 Manes.12G118700 Manes.14G152300 Manes.06G138100 Manes.12G123600 Manes.17G010700 Manes.13G025800 Manes.06G041600 Manes.08G160600 Manes.16G078800 Manes.15G162000 Manes.12G159400 Manes.06G067900 Manes.11G074200 Manes.05G019300 Manes.17G024800 Manes.14G032600
Manes.07G134800 Manes.03G180000 Manes.S099500 Manes.01G017900 Manes.03G117800 Manes.07G087700 Manes.18G045400 Manes.05G054900 Manes.S109900 Manes.18G018000 Manes.04G029800 Manes.14G153400 Manes.04G072100 Manes.11G050100 Manes.16G024300 Manes.14G018200 Manes.16G059400 Manes.04G078700 Manes.10G009900 Manes.08G059200 Manes.15G166600 Manes.09G114900 Manes.15G107800 Manes.01G020600 Manes.01G116100
Manes.09G158800 Manes.01G134000 Manes.15G092700 Manes.01G161500 Manes.12G104700 Manes.16G030100 Manes.13G070300 Manes.16G015600 Manes.14G009900 Manes.02G221500 Manes.06G021200 Manes.03G113100 Manes.01G180000 Manes.04G156900 Manes.13G029100 Manes.02G045200 Manes.12G041500 Manes.17G118700 Manes.05G165900 Manes.15G135500 Manes.08G010700 Manes.17G053600 Manes.11G151600 Manes.11G143400 Manes.02G127100
Manes.17G092000 Manes.02G120200 Manes.16G129600 Manes.16G037300 Manes.17G081200 Manes.12G091800 Manes.07G101400 Manes.07G039000 Manes.06G095700 Manes.02G213500 Manes.08G084000 Manes.09G120500 Manes.02G209000 Manes.15G110000 Manes.04G064900 Manes.15G173900 Manes.01G189000 Manes.06G149900 Manes.17G016200 Manes.08G064700 Manes.15G007700 Manes.05G133400 Manes.04G052500 Manes.04G040600 Manes.01G267300
Manes.10G072200 Manes.15G143800 Manes.01G017400 Manes.04G085900 Manes.05G088000 Manes.02G044300 Manes.S071100 Manes.01G056800 Manes.02G017400 Manes.13G100700 Manes.02G125600 Manes.10G017100 Manes.05G084700 Manes.06G169500 Manes.08G081500 Manes.13G089000 Manes.12G130700 Manes.S072900 Manes.05G063900 Manes.15G172200 Manes.16G070700 Manes.18G009000 Manes.01G008900 Manes.05G124600 Manes.03G079600
Manes.01G100100 Manes.01G164800 Manes.11G114600 Manes.05G061600 Manes.18G124500 Manes.08G045900 Manes.05G129000 Manes.13G152800 Manes.15G038300 Manes.18G121900 Manes.05G200100 Manes.08G044100 Manes.15G021800 Manes.02G089700 Manes.02G023200 Manes.09G076600 Manes.03G039700 Manes.03G161900 Manes.01G258100 Manes.07G056100 Manes.17G078400 Manes.15G067800 Manes.09G135500 Manes.01G104700 Manes.06G122600
Manes.03G018800 Manes.01G075700 Manes.15G043900 Manes.16G114400 Manes.05G103400 Manes.01G088400 Manes.03G062000 Manes.01G089800 Manes.16G094100 Manes.01G124100 Manes.11G063600 Manes.01G259600 Manes.12G143200 Manes.13G138100 Manes.06G163600 Manes.02G093400 Manes.15G073100 Manes.06G171200 Manes.11G020200 Manes.14G146900 Manes.09G029600 Manes.05G068400 Manes.17G061000 Manes.06G115800 Manes.16G122100
Manes.01G162800 Manes.02G071700 Manes.05G094400 Manes.02G081600 Manes.13G083300 Manes.09G046000 Manes.01G252300 Manes.16G112700 Manes.08G061500 Manes.14G001200 Manes.03G064500 Manes.07G097800 Manes.05G114700 Manes.17G112400 Manes.13G045200 Manes.18G098800 Manes.01G252400 Manes.06G067600 Manes.04G025000 Manes.05G095400 Manes.04G059900 Manes.08G059500 Manes.14G116400 Manes.18G095100 Manes.13G081800
Manes.06G094100 Manes.06G151300 Manes.12G138600 Manes.13G081200 Manes.07G061900 Manes.09G136000 Manes.15G045800 Manes.02G166900 Manes.16G090700 Manes.04G047000 Manes.05G053900 Manes.13G092900 Manes.04G008600 Manes.02G091000 Manes.04G084700 Manes.13G122900 Manes.03G053100 Manes.02G199800 Manes.04G007900 Manes.17G085700 Manes.11G112500 Manes.11G134100 Manes.11G123800 Manes.02G179700 Manes.05G181000
Manes.14G128300 Manes.11G165000 Manes.13G036200 Manes.01G240700 Manes.14G078500 Manes.12G097400 Manes.05G142800 Manes.06G151500 Manes.08G166500 Manes.09G088700 Manes.03G016400 Manes.17G014900 Manes.04G022200 Manes.04G092100 Manes.07G110200 Manes.13G151200 Manes.14G024900 Manes.05G033500 Manes.17G006400 Manes.01G146900 Manes.03G012700 Manes.12G030900 Manes.17G086400 Manes.10G021100 Manes.12G069800
Manes.16G049300 Manes.08G111700 Manes.17G068500 Manes.15G111600 Manes.07G110100 Manes.01G061800 Manes.01G051500 Manes.11G150800 Manes.13G021100 Manes.14G002900 Manes.17G001600 Manes.15G124100 Manes.14G147600 Manes.07G048400 Manes.S037900 Manes.11G059500 Manes.01G018000 Manes.14G060900 Manes.14G025400 Manes.03G158100 Manes.14G129500 Manes.02G203200 Manes.02G059800 Manes.15G149700 Manes.16G130400
Manes.15G122800 Manes.10G034900 Manes.07G093400 Manes.16G113800 Manes.12G133600 Manes.02G100500 Manes.02G060600 Manes.S066400 Manes.15G166700 Manes.02G226100 Manes.13G020900 Manes.04G128200 Manes.08G071800 Manes.17G077100 Manes.14G087500 Manes.18G107900 Manes.02G201000 Manes.01G111800 Manes.11G126700 Manes.18G058400 Manes.15G079100 Manes.12G063400 Manes.11G154700 Manes.18G068900 Manes.03G044300
Manes.03G020000 Manes.14G034200 Manes.13G013800 Manes.01G074600 Manes.02G180400 Manes.05G154300 Manes.01G227300 Manes.01G097800 Manes.01G231500 Manes.06G047300 Manes.18G066700 Manes.17G073800 Manes.03G124400 Manes.14G150700 Manes.15G112000 Manes.18G086000 Manes.08G055900 Manes.07G009100 Manes.09G111300 Manes.10G146100 Manes.13G135100 Manes.10G131800 Manes.18G019700 Manes.11G158700 Manes.14G020900
Manes.15G003400 Manes.17G086500 Manes.05G134500 Manes.01G267900 Manes.10G125700 Manes.03G000100 Manes.17G124300 Manes.01G025400 Manes.15G183300 Manes.09G163200 Manes.14G117600 Manes.07G075300 Manes.05G073000 Manes.12G101800 Manes.08G073500 Manes.03G040700 Manes.09G108600 Manes.14G059200 Manes.16G076300 Manes.15G069000 Manes.14G064600 Manes.01G029000 Manes.15G099000 Manes.02G122400 Manes.06G103100
Manes.06G131300 Manes.03G052100 Manes.06G082900 Manes.10G083700 Manes.11G067100 Manes.03G050700 Manes.04G070000 Manes.01G070800 Manes.09G080500 Manes.02G199500 Manes.03G020800 Manes.05G080400 Manes.11G096800 Manes.14G014000 Manes.10G059400 Manes.07G012500 Manes.02G193700 Manes.13G084900 Manes.14G071700 Manes.01G123000 Manes.09G041700 Manes.17G029800 Manes.03G187000 Manes.18G146400 Manes.13G069100
Manes.01G139300 Manes.09G036100 Manes.01G213100 Manes.07G131300 Manes.S078700 Manes.05G173700 Manes.11G015700 Manes.17G048400 Manes.08G082300 Manes.08G044400 Manes.15G158900 Manes.08G173400 Manes.07G094400 Manes.05G195600 Manes.11G102000 Manes.17G087400 Manes.12G131000 Manes.15G157300 Manes.16G012500 Manes.01G167200 Manes.04G111800 Manes.14G039800 Manes.S066300 Manes.02G057800 Manes.03G071900
Manes.08G065800 Manes.04G159700 Manes.09G018000 Manes.09G076300 Manes.05G003200 Manes.02G073900 Manes.11G061400 Manes.07G027600 Manes.18G109500 Manes.13G083600 Manes.02G195800 Manes.14G139900 Manes.09G136600 Manes.16G083500 Manes.07G081300 Manes.01G045800 Manes.18G067500 Manes.18G044800 Manes.04G035400 Manes.07G065200 Manes.05G158800 Manes.09G109000 Manes.09G141100 Manes.03G195600 Manes.11G101200
Manes.11G138500 Manes.04G041800 Manes.03G051800 Manes.05G018600 Manes.14G042100 Manes.15G060300 Manes.03G212100 Manes.01G227800 Manes.17G039100 Manes.04G071000 Manes.12G156100 Manes.08G001800 Manes.02G208200 Manes.01G099100 Manes.13G016400 Manes.16G000900 Manes.S097800 Manes.16G083800 Manes.07G018200 Manes.11G114800 Manes.17G088500 Manes.02G092800 Manes.02G159000 Manes.18G080200 Manes.06G148000
Manes.14G133200 Manes.02G147700 Manes.04G002300 Manes.01G258400 Manes.01G132900 Manes.03G127600 Manes.11G031300 Manes.06G046100 Manes.13G122600 Manes.12G149900 Manes.08G081100 Manes.01G224500 Manes.03G040900 Manes.15G111500 Manes.15G155300 Manes.08G053700 Manes.11G160800 Manes.S038500 Manes.03G157100 Manes.15G135900 Manes.06G074500 Manes.08G165600 Manes.11G131100 Manes.08G032700 Manes.03G187900
Manes.10G039500 Manes.18G001100 Manes.16G091600 Manes.06G007600 Manes.01G153800 Manes.18G003300 Manes.07G042000 Manes.15G012300 Manes.16G081200 Manes.02G141500 Manes.02G107500 Manes.05G031800 Manes.07G071200 Manes.01G044800 Manes.05G066600 Manes.08G107600 Manes.04G110600 Manes.11G110100 Manes.06G176700 Manes.05G055200 Manes.01G086600 Manes.02G198400 Manes.10G145100 Manes.01G031700 Manes.07G113500
Manes.07G011800 Manes.01G217100 Manes.11G057100 Manes.09G145600 Manes.17G063900 Manes.15G130200 Manes.08G132100 Manes.07G069100 Manes.12G154600 Manes.09G072500 Manes.04G159400 Manes.09G035500 Manes.03G127200 Manes.12G026300 Manes.07G125500 Manes.08G135100 Manes.S016300 Manes.01G246500 Manes.10G109000 Manes.16G087400 Manes.02G113000 Manes.04G096400 Manes.17G039800 Manes.11G105000 Manes.15G015300
Manes.14G031500 Manes.16G000100 Manes.06G145600 Manes.12G124600 Manes.05G129800 Manes.03G144500 Manes.16G003200 Manes.16G033600 Manes.05G068300 Manes.10G147800 Manes.02G014300 Manes.14G002800 Manes.04G140700 Manes.11G162400 Manes.02G207800 Manes.05G033900 Manes.02G187600 Manes.13G081100 Manes.14G141000 Manes.01G240200 Manes.09G138200 Manes.18G002000 Manes.01G171700 Manes.07G073000 Manes.03G200800
Manes.14G041100 Manes.09G031200 Manes.03G051600 Manes.12G070300 Manes.18G060400 Manes.02G157500 Manes.08G041500 Manes.02G164800 Manes.09G045100 Manes.16G125500 Manes.14G125600 Manes.S060600 Manes.09G110900 Manes.12G094100 Manes.08G018900 Manes.S103800 Manes.06G081200 Manes.08G151000 Manes.08G023900 Manes.05G116100 Manes.S015700 Manes.16G110600 Manes.13G020000 Manes.02G075900 Manes.03G036300
Manes.S003800 Manes.11G110200 Manes.13G097900 Manes.18G113700 Manes.13G099900 Manes.05G143900 Manes.09G040900 Manes.17G040900 Manes.04G097200 Manes.01G248500 Manes.14G001100 Manes.03G032000 Manes.09G149900 Manes.06G109000 Manes.08G001900 Manes.09G155100 Manes.10G061600 Manes.16G008200 Manes.02G142600 Manes.01G231600 Manes.16G021000 Manes.14G068600 Manes.17G004100 Manes.05G180600 Manes.15G132400
Manes.S071700 Manes.04G086600 Manes.02G168900 Manes.10G010400 Manes.01G184400 Manes.08G028900 Manes.09G089900 Manes.08G117700 Manes.06G054100 Manes.03G037400 Manes.01G025600 Manes.08G005100 Manes.12G134400 Manes.05G018500 Manes.18G067200 Manes.03G071400 Manes.03G190800 Manes.12G138300 Manes.08G053300 Manes.16G137900 Manes.06G148400 Manes.01G116800 Manes.14G162800 Manes.07G120000 Manes.01G002400
Manes.01G255200 Manes.S053200 Manes.16G084200 Manes.11G020900 Manes.18G118900 Manes.04G031100 Manes.08G155800 Manes.01G176100 Manes.17G118300 Manes.06G141400 Manes.05G009500 Manes.02G103700 Manes.11G072200 Manes.06G088400 Manes.06G170100 Manes.02G155000 Manes.12G095900 Manes.16G086300 Manes.11G093100 Manes.08G040900 Manes.17G114500 Manes.02G046300 Manes.16G043800 Manes.15G030500 Manes.01G155400
Manes.17G101500 Manes.03G208200 Manes.17G083400 Manes.18G010600 Manes.16G097900 Manes.15G113100 Manes.17G001400 Manes.04G039700 Manes.10G048900 Manes.01G020800 Manes.15G189000 Manes.15G171700 Manes.16G058300 Manes.18G002900 Manes.14G173200 Manes.01G253000 Manes.09G054700 Manes.11G032100 Manes.17G094600 Manes.18G021700 Manes.S068500 Manes.09G173700 Manes.13G091900 Manes.17G076600 Manes.17G014000
Manes.04G057300 Manes.07G139500 Manes.01G171900 Manes.12G022800 Manes.05G025100 Manes.04G129800 Manes.03G117400 Manes.05G053700 Manes.13G153500 Manes.09G085100 Manes.05G088700 Manes.05G170700 Manes.03G103500 Manes.12G156800 Manes.02G165000 Manes.04G077300 Manes.12G009600 Manes.08G102900 Manes.03G055000 Manes.13G055800 Manes.12G116600 Manes.04G023500 Manes.03G055300 Manes.15G018600 Manes.13G004700
Manes.17G093500 Manes.01G015200 Manes.15G119800 Manes.13G116400 Manes.09G106200 Manes.08G154700 Manes.01G135300 Manes.18G014600 Manes.09G084200 Manes.02G156200 Manes.02G096800 Manes.08G105000 Manes.13G068800 Manes.05G197500 Manes.18G016200 Manes.05G191300 Manes.12G081900 Manes.16G032200 Manes.05G007100 Manes.18G053800 Manes.11G145600 Manes.02G207900 Manes.09G036300 Manes.S091200 Manes.01G219900
Manes.05G198400 Manes.18G062900 Manes.08G058900 Manes.10G061500 Manes.03G003200 Manes.10G137900 Manes.02G062400 Manes.02G125900 Manes.13G094800 Manes.11G087500 Manes.16G125000 Manes.06G165700 Manes.12G095000 Manes.01G253600 Manes.12G098600 Manes.01G116000 Manes.12G100000 Manes.04G077900 Manes.02G200400 Manes.11G120500 Manes.17G073300 Manes.03G087300 Manes.01G094100 Manes.10G080100 Manes.01G093800
Manes.03G159600 Manes.05G056800 Manes.05G060400 Manes.12G086500 Manes.17G067400 Manes.13G061200 Manes.16G107300 Manes.17G035200 Manes.09G021400 Manes.12G097900 Manes.11G022300 Manes.08G075000 Manes.12G152500 Manes.04G023400 Manes.10G022400 Manes.01G014400 Manes.15G112600 Manes.S013700 Manes.10G082900 Manes.06G061500 Manes.13G142700 Manes.02G092300 Manes.03G032700 Manes.05G197400 Manes.18G126800
Manes.06G078800 Manes.15G133900 Manes.13G030000 Manes.10G016900 Manes.07G051500 Manes.05G100200 Manes.13G027500 Manes.10G028300 Manes.01G164200 Manes.08G167200 Manes.06G064500 Manes.05G082400 Manes.10G140600 Manes.05G120600 Manes.01G166100 Manes.08G053100 Manes.09G011100 Manes.13G008600 Manes.07G037700 Manes.06G111400 Manes.07G090900 Manes.16G078500 Manes.10G118900 Manes.11G113300 Manes.05G071900
Manes.09G064900 Manes.03G170300 Manes.16G116900 Manes.15G049700 Manes.08G166600 Manes.S069700 Manes.09G155000 Manes.02G204000 Manes.07G097200 Manes.04G072600 Manes.01G104000 Manes.01G106900 Manes.06G178500 Manes.11G105900 Manes.15G092600 Manes.12G139300 Manes.10G113800 Manes.15G086600 Manes.03G014200 Manes.15G110300 Manes.09G054300 Manes.12G153000 Manes.15G156600 Manes.11G028100 Manes.02G116100
Manes.S074100 Manes.15G059200 Manes.01G159200 Manes.03G022600 Manes.16G085700 Manes.16G122900 Manes.14G109800 Manes.03G043700 Manes.13G090900 Manes.11G081300 Manes.10G057600 Manes.16G101000 Manes.09G101400 Manes.06G019000 Manes.10G001300 Manes.04G060100 Manes.18G071600 Manes.12G109000 Manes.16G091100 Manes.06G052400 Manes.11G032000 Manes.08G105100 Manes.13G125100 Manes.11G115100 Manes.04G137800
Manes.11G160500 Manes.01G029400 Manes.05G075600 Manes.03G055900 Manes.04G127100 Manes.11G023200 Manes.06G124000 Manes.01G071400 Manes.03G195500 Manes.10G116800 Manes.04G028700 Manes.02G164000 Manes.12G094500 Manes.17G030200 Manes.01G145600 Manes.13G102000 Manes.16G065100 Manes.16G030700 Manes.16G124700 Manes.10G134000 Manes.11G139900 Manes.05G092400 Manes.05G059000 Manes.06G091900 Manes.06G143000
Manes.11G031900 Manes.06G166500 Manes.01G037600 Manes.11G163500 Manes.02G050400 Manes.02G178600 Manes.08G026300 Manes.04G061200 Manes.12G158000 Manes.01G089600 Manes.15G010200 Manes.13G132100 Manes.01G140200 Manes.08G094400 Manes.04G157900 Manes.13G075400 Manes.09G010000 Manes.18G069100 Manes.09G035000 Manes.14G168500 Manes.S077500 Manes.S045800 Manes.05G185600 Manes.16G137000 Manes.05G034900
Manes.02G067300 Manes.04G163700 Manes.03G018100 Manes.02G142300 Manes.07G059200 Manes.14G081800 Manes.02G050100 Manes.08G138600 Manes.16G012100 Manes.02G178300 Manes.18G112300 Manes.15G162700 Manes.13G033300 Manes.02G148100 Manes.14G118400 Manes.04G010100 Manes.03G091600 Manes.06G081100 Manes.01G037300 Manes.15G061000 Manes.12G127300 Manes.07G101300 Manes.02G070800 Manes.11G006100 Manes.06G065500
Manes.17G039300 Manes.12G068900 Manes.14G137600 Manes.17G076100 Manes.S011000 Manes.07G049900 Manes.12G148000 Manes.09G154700 Manes.17G005700 Manes.S086600 Manes.05G066000 Manes.01G261900 Manes.10G103300 Manes.14G031800 Manes.18G024900 Manes.10G104500 Manes.05G114100 Manes.14G061800 Manes.08G168400 Manes.16G109100 Manes.15G168900 Manes.01G010400 Manes.11G063500 Manes.17G025700 Manes.02G223500
Manes.10G063000 Manes.12G056000 Manes.15G126000 Manes.10G151600 Manes.02G159800 Manes.01G192500 Manes.09G071900 Manes.05G038500 Manes.09G144100 Manes.03G120600 Manes.02G081300 Manes.14G162200 Manes.01G234900 Manes.12G013400 Manes.04G065200 Manes.16G081000 Manes.13G114800 Manes.05G159000 Manes.01G106100 Manes.12G144400 Manes.12G045300 Manes.01G178100 Manes.01G227500 Manes.04G155100 Manes.13G020100
Manes.10G074300 Manes.08G022500 Manes.13G098300 Manes.14G169500 Manes.03G158000 Manes.01G247600 Manes.13G047900 Manes.04G046600 Manes.13G141200 Manes.09G130500 Manes.15G110800 Manes.16G075200 Manes.02G084400 Manes.18G055200 Manes.02G024900 Manes.08G050700 Manes.18G114000 Manes.13G000100 Manes.08G162000 Manes.01G058600 Manes.09G026600 Manes.01G052300 Manes.12G149700 Manes.06G023700 Manes.12G072400
Manes.15G004200 Manes.15G081100 Manes.16G098600 Manes.09G106700 Manes.08G075500 Manes.01G263700 Manes.01G023300 Manes.17G046100 Manes.02G067100 Manes.09G182500 Manes.17G085300 Manes.05G070900 Manes.03G097400 Manes.05G157500 Manes.18G108200 Manes.08G105400 Manes.17G108800 Manes.08G054500 Manes.02G173500 Manes.01G197600 Manes.05G088800 Manes.06G122000 Manes.14G008300 Manes.15G059700 Manes.05G048600
Manes.05G077300 Manes.16G112800 Manes.14G035100 Manes.11G109500 Manes.02G049400 Manes.17G114400 Manes.10G119400 Manes.09G113300 Manes.02G138500 Manes.16G063000 Manes.10G061400 Manes.07G028000 Manes.06G098800 Manes.13G070800 Manes.S033600 Manes.08G030000 Manes.02G094600 Manes.03G195200 Manes.03G036100 Manes.13G078600 Manes.09G042800 Manes.05G044500 Manes.14G105800 Manes.03G071200 Manes.01G203600
Manes.02G125300 Manes.16G120400 Manes.05G054000 Manes.17G087500 Manes.06G003200 Manes.02G182000 Manes.06G175700 Manes.17G034600 Manes.10G072100 Manes.12G123100 Manes.09G017200 Manes.16G007000 Manes.07G020700 Manes.13G123500 Manes.18G098000 Manes.11G078300 Manes.07G007100 Manes.05G005100 Manes.S036900 Manes.13G009800 Manes.01G078500 Manes.01G113200 Manes.03G032900 Manes.17G112100 Manes.14G060800
Manes.01G008700 Manes.11G037600 Manes.07G038300 Manes.04G148100 Manes.05G100800 Manes.02G166400 Manes.05G186600 Manes.07G113600 Manes.03G087800 Manes.03G018500 Manes.07G010400 Manes.03G042900 Manes.05G027000 Manes.06G020200 Manes.11G029500 Manes.10G076000 Manes.01G164000 Manes.07G104400 Manes.12G156500 Manes.13G135500 Manes.05G155700 Manes.07G021400 Manes.15G152500 Manes.14G174500 Manes.11G053100
Manes.06G147900 Manes.01G108200 Manes.01G121800 Manes.10G135000 Manes.18G117100 Manes.05G067900 Manes.04G026800 Manes.07G055200 Manes.08G116900 Manes.16G001700 Manes.01G154900 Manes.13G049100 Manes.04G045000 Manes.03G057500 Manes.S058100 Manes.02G076000 Manes.05G189800 Manes.09G032800 Manes.05G125800 Manes.18G118000 Manes.16G005300 Manes.16G108700 Manes.01G068200 Manes.01G146400 Manes.04G157600
